Taurine and hypotaurine metabolism - Erwinia tracheiphila
KEGG pathway etp00430
Organism: Erwinia tracheiphila (Prokaryotes > Bacteria > Enterobacteria > Erwinia)
The steps and any description are KEGG's general ones. This genome's genes are matched to them by orthology.
Only part of this genome's gene assignments is listed here.
Class: Metabolism > Metabolism of other amino acids

Phosphate acetyltransferase-acetate kinase pathway, acetyl-CoA => acetate (module M00579, complete in this genome)
1. Acetyl-CoA <=> Acetyl phosphate. Acetyl-CoA + Orthophosphate <=> CoA + Acetyl phosphate (R00230, EC 2.3.1.8). Catalysed by phosphate acetyltransferase: pta (LU633_17435).
2. Acetyl phosphate <=> Acetate. ATP + Acetate <=> ADP + Acetyl phosphate (R00315, EC 2.7.2.1). Catalysed by acetate kinase: ackA (LU633_17430).

Further reactions
  Taurine => 5-L-Glutamyl-taurine. (5-L-Glutamyl)-peptide + Taurine <=> Peptide + 5-L-Glutamyl-taurine (R01687, EC 2.3.2.2). Catalysed by gamma-glutamyltranspeptidase / glutathione hydrolase: ggt (LU633_02395), ggt (LU633_23010).
  Taurine => Aminoacetaldehyde + Sulfite. Taurine + 2-Oxoglutarate + Oxygen <=> Sulfite + Aminoacetaldehyde + Succinate + CO2 (R05320, EC 1.14.11.17). Catalysed by taurine dioxygenase: tauD (LU633_02755).

Modules complete in this genome
  Phosphate acetyltransferase-acetate kinase pathway, acetyl-CoA => acetate (M00579)
